Pathway: Cell cycle - Caulobacter - Oceanicaulis alexandrii
KEGG pathway oax04112
Organism: Oceanicaulis alexandrii (Prokaryotes > Bacteria > Alphaproteobacteria > Oceanicaulis)
Genes are placed on KEGG's reference pathway by orthology. The organism may not use every step.
Only part of this genome's gene assignments is listed here.
Class: Cellular Processes > Cell growth and death

[Interactions and regulation (reference wiring, genes placed by orthology)]
* ABWI01_03880 [pleC] activates ABWI01_02285 [pleD] by phosphorylation.
* ABWI01_03880 [pleC] binds ABWI01_04140 [divJ].
* ABWI01_04140 [divJ] activates ABWI01_02285 [pleD] by phosphorylation.
* dnaA induces expression of ABWI01_02765 [dnaB].
* ABWI01_13465 [cckA] activates ABWI01_06165 [chpT] by phosphorylation.
* ABWI01_06165 [chpT] inhibits cpdR by phosphorylation.
* lon inhibits ABWI01_04680 [ccrM].
* The complex of ABWI01_00680 [clpP]/ABWI01_13720 [clpP] + clpX inhibits ABWI01_04810 [pdeA].
* The complex of ABWI01_00680 [clpP]/ABWI01_13720 [clpP] + clpX inhibits cpdR.
* ABWI01_04810 [pdeA] inhibits ABWI01_00475 [dgcB].

[Genes]
* lon (ABWI01_00695): (GenBank) endopeptidase La [K01338; EC 3.4.21.53]
* ABWI01_00680: ATP-dependent Clp protease proteolytic subunit [K01358; EC 3.4.21.92]
* ABWI01_13720: ATP-dependent Clp protease proteolytic subunit [K01358; EC 3.4.21.92]
* dnaA (ABWI01_09380): chromosomal replication initiator protein [K02313]
* ABWI01_02765: replicative DNA helicase [K02314; EC 5.6.2.3]
* ABWI01_02285: PleD family two-component system response regulator [K02488; EC 2.7.7.65]
* murG (ABWI01_12830): (GenBank) undecaprenyldiphospho-muramoylpentapeptide beta-N-acetylglucosaminyltransferase [K02563; EC 2.4.1.227]
* ftsZ (ABWI01_12865): cell division protein FtsZ [K03531]
* clpX (ABWI01_00685): ATP-dependent Clp protease ATP-binding subunit ClpX [K03544]
* ABWI01_12825: putative peptidoglycan glycosyltransferase FtsW [K03588; EC 2.4.99.28]
* ftsA (ABWI01_12860): cell division protein FtsA [K03590]
* ABWI01_03880: ATP-binding protein [K07716; EC 2.7.13.3]
* ABWI01_04140: HAMP domain-containing sensor histidine kinase [K11357; EC 2.7.13.3]
* ABWI01_04810: EAL domain-containing protein [K13245; EC 3.1.4.52]
* ABWI01_04680: site-specific DNA-methyltransferase [K13581; EC 2.1.1.72]
* hfaA (ABWI01_03660): holdfast attachment protein HfaA [K13585]
* hfaB (ABWI01_03665): holdfast attachment protein HfaB [K13586]
* ABWI01_13465: ATP-binding protein [K13587; EC 2.7.13.3]
* ABWI01_06165: histidine phosphotransferase family protein [K13588]
* cpdR (ABWI01_10775): two-component system, cell cycle response regulator CpdR [K13589]
* ABWI01_00475: GGDEF domain-containing protein [K13590; EC 2.7.7.65]
